Secondary metabolism > terpenoids
Tarenaya hassleriana, MapMan bin assignment (PLAZA 5.0)

Identifier: 9.1
Parent bin: Secondary metabolism
Child terms with annotated genes: Secondary metabolism > terpenoids > mevalonate pathway (15); Secondary metabolism > terpenoids > methylerythritol phosphate (MEP) pathway (14); Secondary metabolism > terpenoids > isoprenyl diphosphate biosynthesis (6); Secondary metabolism > terpenoids > terpene biosynthesis (39); Secondary metabolism > terpenoids > cycloartenol biosynthesis (11); Secondary metabolism > terpenoids > carotenoid biosynthesis (21)

Secondary metabolism > terpenoids > mevalonate pathway (15):
THA.LOC104798509, THA.LOC104802807, THA.LOC104802955, THA.LOC104806363, THA.LOC104807413, THA.LOC104809428, THA.LOC104809909, THA.LOC104811335, THA.LOC104812013, THA.LOC104812791, THA.LOC104814221, THA.LOC104819035, THA.LOC104819699, THA.LOC104820922, THA.LOC104824218

Secondary metabolism > terpenoids > methylerythritol phosphate (MEP) pathway (14):
- THA.LOC104799226
- THA.LOC104799841
- THA.LOC104801778
- THA.LOC104802565
- THA.LOC104804358
- THA.LOC104809368
- THA.LOC104810855
- THA.LOC104816956
- THA.LOC104818235
- THA.LOC104819599
- THA.LOC104820232
- THA.LOC104820819
- THA.LOC104821763
- THA.LOC104823600

Secondary metabolism > terpenoids > isoprenyl diphosphate biosynthesis (6):
THA.LOC104807556, THA.LOC104804225, THA.LOC104819809, THA.LOC104812789, THA.LOC104822600, THA.LOC104804224

Secondary metabolism > terpenoids > terpene biosynthesis (39):
- THA.LOC104818549
- THA.LOC104805844
- THA.LOC104808356
- THA.LOC104818164
- THA.LOC104822557
- THA.LOC104809623
- THA.LOC104812339
- THA.LOC104809235
- THA.LOC104818121
- THA.LOC104815706
- THA.LOC104808106
- THA.LOC104816938
- THA.LOC104821085
- THA.LOC104798916
- THA.LOC104813173
- THA.LOC104826711
- THA.LOC104809000
- THA.LOC104810283
- THA.LOC104817080
- THA.LOC104814037
- THA.LOC104799632
- THA.LOC104809528
- THA.LOC104809526
- THA.LOC104826712
- THA.LOC104808110
- THA.LOC104818943
- THA.LOC104817852
- THA.LOC104815309
- THA.LOC104818160
- THA.LOC104818931
- THA.LOC104811170
- THA.LOC104813625
- THA.LOC104821078
- THA.LOC104818498
- THA.LOC104805843
- THA.LOC104808108
- THA.LOC104808621
- THA.LOC104816136
- THA.LOC104819156

Secondary metabolism > terpenoids > cycloartenol biosynthesis (11):
THA.LOC104798909, THA.LOC104798908, THA.LOC104822879, THA.LOC104804345, THA.LOC104823679, THA.LOC104801658, THA.LOC104807642, THA.LOC104819625, THA.LOC104798890, THA.LOC104815309, THA.LOC104823760

Secondary metabolism > terpenoids > carotenoid biosynthesis (21):
THA.LOC104823508, THA.LOC104822231, THA.LOC104806971, THA.LOC104818583, THA.LOC104823658, THA.LOC104805797, THA.LOC104814399, THA.LOC104819235, THA.LOC104820535, THA.LOC104826887, THA.LOC104821685, THA.LOC104823025, THA.LOC104808510, THA.LOC104827149, THA.LOC104805567, THA.LOC104811752, THA.LOC104811957, THA.LOC104820868, THA.LOC104800269, THA.LOC104827225, THA.LOC104823211
